Organism: Actinophytocola xanthii. Proteins placed by automatic annotation (unreviewed entries).

Sub-pathway: glycine from L-threonine
Step 1 of 2: L-threonine 3-dehydrogenase (EC 1.1.1.103). Genes: tdh (BU204_06915, A0A1Q8CV92)
  L-threonine + NAD(+) = (2S)-2-amino-3-oxobutanoate + NADH + H(+) [RHEA:13161]
Step 2 of 2: glycine C-acetyltransferase (EC 2.3.1.29). Genes: kbl (BU204_06920, A0A1Q8CVC1)
  glycine + acetyl-CoA = (2S)-2-amino-3-oxobutanoate + CoA [RHEA:20736]

Pathway: L-threonine degradation via oxydo-reductase pathway (amino-acid degradation) in Actinophytocola xanthii.
